Gluconeogenesis in Dyadobacter fermentans DSM 18053

Class: Carbohydrate biosynthesis. Proteins placed by automatic annotation (unreviewed entries).

Member: fructose-bisphosphatase (EC 3.1.3.11). Genes: fbp (Dfer_4096, C6VZX2)
  beta-D-fructose 1,6-bisphosphate + H2O = beta-D-fructose 6-phosphate + phosphate [RHEA:11064]
Member: glucose-6-phosphate isomerase (EC 5.3.1.9). Genes: pgi (Dfer_1231, C6W600)
  alpha-D-glucose 6-phosphate = beta-D-fructose 6-phosphate [RHEA:11816]
Member: triose-phosphate isomerase (EC 5.3.1.1). Genes: tpiA (Dfer_3869, C6VXP0)
  D-glyceraldehyde 3-phosphate = dihydroxyacetone phosphate [RHEA:18585]
